Organism: Galdieria sulphuraria
Source: MapMan bin assignment (Mercator4 X4, Ensembl Plants 39)

Genes assigned to this bin (3):
- Gasu_04150 (beta-amylase)
- Gasu_58550 (beta-amylase)
- Gasu_29320 (beta-amylase)

MapMan bin: Carbohydrate metabolism > starch metabolism > degradation > hydrolysis and phosphorolysis > amylase activities > beta amylase
Identifier: 3.2.2.3.1.2
Parent bin: Carbohydrate metabolism > starch metabolism > degradation > hydrolysis and phosphorolysis > amylase activities
